Sulfur metabolism - Skermania pinensis
KEGG pathway spin00920
Organism: Skermania pinensis (Prokaryotes > Bacteria > Actinomycetota > Skermania)
The steps and any description are KEGG's general ones. This genome's genes are matched to them by orthology.
Class: Metabolism > Energy metabolism

[Assimilatory sulfate reduction, sulfate => H2S (module M00176, complete in this genome)]
1) Sulfate <=> Adenylyl sulfate. ATP + Sulfate <=> Diphosphate + Adenylyl sulfate (R00529, EC 2.7.7.4). Catalysed by bifunctional enzyme CysN/CysC: cysC (KV203_07395); sulfate adenylyltransferase subunit 2: cysD (KV203_07390).
2) Adenylyl sulfate => 3'-Phosphoadenylyl sulfate. ATP + Adenylyl sulfate <=> ADP + 3'-Phosphoadenylyl sulfate (R00509, EC 2.7.1.25). Catalysed by bifunctional enzyme CysN/CysC: cysC.
3) 3'-Phosphoadenylyl sulfate => Sulfite. Thioredoxin + 3'-Phosphoadenylyl sulfate <=> Thioredoxin disulfide + Sulfite + Adenosine 3',5'-bisphosphate (R02021, EC 1.8.4.8). Catalysed by phosphoadenosine phosphosulfate reductase: KV203_06125.
4) Sulfite <=> Hydrogen sulfide. Hydrogen sulfide + 3 NADP+ + 3 H2O <=> Sulfite + 3 NADPH + 3 H+ (R00858, EC 1.8.1.2). Catalysed by sulfite reductase (NADPH) flavoprotein alpha-component: KV203_01545, KV203_01585, KV203_03360. Alternatively: Hydrogen sulfide + 6 Oxidized ferredoxin + 3 H2O <=> Sulfite + 6 Reduced ferredoxin + 6 H+ (R00859, EC 1.8.7.1). Catalysed by sulfite reductase (ferredoxin): KV203_06130.

[Further reactions]
O-Acetyl-L-serine + Hydrogen sulfide => L-Cysteine. O-Acetyl-L-serine + Hydrogen sulfide <=> L-Cysteine + Acetate (R00897, EC 2.5.1.47). Catalysed by cysteine synthase: KV203_03085.
3'-Phosphoadenylyl sulfate => Adenylyl sulfate. 3'-Phosphoadenylyl sulfate + H2O <=> Adenylyl sulfate + Orthophosphate (R00508, EC 3.1.3.7). Catalysed by 3'(2'), 5'-bisphosphate nucleotidase: KV203_07400; bifunctional oligoribonuclease and PAP phosphatase NrnA: KV203_11810.
O-Succinyl-L-homoserine + Hydrogen sulfide => Succinate + L-Homocysteine. O-Succinyl-L-homoserine + Hydrogen sulfide <=> L-Homocysteine + Succinate (R01288, EC 2.5.1.48, 2.5.1.-). Catalysed by cystathionine gamma-synthase: KV203_14065; O-succinylhomoserine sulfhydrylase: KV203_02060.
Thiosulfate => Sulfite. Thiosulfate + Cyanide ion <=> Sulfite + Thiocyanate (R01931, EC 2.8.1.1). Catalysed by thiosulfate/3-mercaptopyruvate sulfurtransferase: KV203_15680, KV203_16735.
L-Homoserine => O-Succinyl-L-homoserine. Succinyl-CoA + L-Homoserine <=> CoA + O-Succinyl-L-homoserine (R01777, EC 2.3.1.46). Catalysed by homoserine O-acetyltransferase/O-succinyltransferase: KV203_16170.

[Other genes on the map]
KV203_06080: sulfate ABC transporter substrate-binding protein [K23163]
cysT (KV203_06085): sulfate ABC transporter permease subunit CysT [K02046]
cysW (KV203_06090): sulfate ABC transporter permease subunit CysW [K02047]
KV203_06095: TOBE-like domain-containing protein [K02045; EC 7.3.2.3]

[Modules complete in this genome]
Assimilatory sulfate reduction, sulfate => H2S (M00176)
